A KEGG organism pathway
Organism: Acinetobacter baumannii MDR-TJ (Prokaryotes > Bacteria > other Gammaproteobacteria > Acinetobacter)
Genes are placed on KEGG's reference pathway by orthology. The organism may not use every step.

[Reaction sequence 1 (genes listed for only part of it)]
Step 1: Pyruvate => (R)-2-Methylmalate. Reaction R07399. No gene is listed for this step.
Step 2: (R)-2-Methylmalate <=> 2-Methylmaleate. (R)-2-Methylmalate <=> 2-Methylmaleate + H2O (R03896, EC 4.2.1.35). Catalysed by 3-isopropylmalate/(R)-2-methylmalate dehydratase large subunit: ABTJ_03359; 3-isopropylmalate/(R)-2-methylmalate dehydratase small subunit: ABTJ_03358.
Step 3: 2-Methylmaleate <=> D-erythro-3-Methylmalate. 2-Methylmaleate + H2O <=> D-erythro-3-Methylmalate (R03898, EC 4.2.1.35). Catalysed by 3-isopropylmalate/(R)-2-methylmalate dehydratase large subunit: ABTJ_03359; 3-isopropylmalate/(R)-2-methylmalate dehydratase small subunit: ABTJ_03358.
Step 4: D-erythro-3-Methylmalate <=> 2-Oxobutanoate. 2-Oxobutanoate + CO2 + NADH + H+ <=> D-erythro-3-Methylmalate + NAD+ (R00994, EC 1.1.1.85). Catalysed by 3-isopropylmalate dehydrogenase: ABTJ_03356.

[Further reactions]
  Pyruvate => (S)-2-Acetolactate. (S)-2-Acetolactate + CO2 <=> 2 Pyruvate (R00226, EC 2.2.1.6). Catalysed by acetolactate synthase I/II/III large subunit: ABTJ_02853, ABTJ_03234; acetolactate synthase I/III small subunit: ABTJ_03233.
  Itaconate <=> Itaconyl-CoA. ATP + Itaconate + CoA <=> ADP + Orthophosphate + Itaconyl-CoA (R02404, EC 6.2.1.5). Catalysed by succinyl-CoA synthetase alpha subunit: ABTJ_00760; succinyl-CoA synthetase beta subunit: ABTJ_00759.

The pathway described above: C5-Branched dibasic acid metabolism - Acinetobacter baumannii MDR-TJ
KEGG pathway abr00660
Class: Metabolism > Carbohydrate metabolism
